Pathway: RNA polymerase - Candidatus Electrothrix aestuarii
KEGG pathway eaj03020
Organism: Candidatus Electrothrix aestuarii (Prokaryotes > Bacteria > Thermodesulfobacteriota > Electrothrix)
Projected from a reference pathway through KEGG orthologs, so not all of it need apply to this organism.
Only part of this genome's gene assignments is listed here.
Class: Genetic Information Processing > Transcription

## Genes
* rpoB (Q3M24_01120): DNA-directed RNA polymerase subunit beta [K03043; EC 2.7.7.6]
* rpoC (Q3M24_01115): DNA-directed RNA polymerase subunit beta' [K03046; EC 2.7.7.6]
* rpoZ (Q3M24_12905): DNA-directed RNA polymerase subunit omega [K03060; EC 2.7.7.6]
